EMBL GEMs Alcanivorax borkumensis SK2: Pyruvate metabolism
Organism: Alcanivorax borkumensis SK2
4 reactions and 5 genes.
The model file names no subsystems; reactions are grouped by the subsystem or pathway that their identifiers have in BiGG, VMH, KEGG or MetaCyc, so a group may be only a fragment of its pathway.

1. Acetate kinase, EC 2.7.2.15
   Acetate + ATP ⇌ Acetyl phosphate + ADP  (cytosol)
   Genes: WP_011588104.1

2. Acetyl-CoA synthetase, EC 6.2.1.1
   Acetate + ATP + CoA → Acetyl-CoA + AMP + Diphosphate  (cytosol)
   Genes: WP_011587629.1 or WP_011588519.1

3. Alcohol dehydrogenase (ethanol), EC 1.1.1.71
   Ethanol + NAD+ ⇌ Acetaldehyde + H+ + NADH  (cytosol)
   Genes: WP_011587415.1 or WP_041704926.1

4. D-Lactaldehyde NAD+ oxidoreductase (glutathione-formylating)
   Reduced glutathione + D-Lactaldehyde + NAD+ ⇌ H+ + (R)-S-Lactoylglutathione + NADH  (cytosol)
   Genes: WP_011587415.1

Genes: WP_011588104.1, WP_011587629.1, WP_011588519.1, WP_011587415.1, WP_041704926.1